RNA degradation - Nanchangia anserum
KEGG pathway wik03018
Organism: Nanchangia anserum (Prokaryotes > Bacteria > Actinomycetota > Nanchangia)
Genes are placed on KEGG's reference pathway by orthology. The organism may not use every step.
Class: Genetic Information Processing > Folding, sorting and degradation

[Genes]
- H8R18_03265: Rne/Rng family ribonuclease [K08300; EC 3.1.26.12]
- H8R18_05900: polyribonucleotide nucleotidyltransferase [K00962; EC 2.7.7.8]
- rho (H8R18_02065): transcription termination factor Rho [K03628]
- H8R18_02855: ribonuclease J [K12574; EC 3.1.-.-]
- dnaK (H8R18_07820): molecular chaperone DnaK [K04043]
- groL (H8R18_02080): chaperonin GroEL [K04077; EC 5.6.1.7]
- ppk2 (H8R18_08495): polyphosphate kinase 2 [K22468; EC 2.7.4.34]
- H8R18_08535: CCA tRNA nucleotidyltransferase [K00974; EC 2.7.7.72, 3.1.3.-, 3.1.4.-]
